Phosphatidylglycerol biosynthesis in Vagococcus fluvialis bH819

Class: Phospholipid metabolism. Proteins placed by automatic annotation (unreviewed entries).

Sub-pathway: phosphatidylglycerol from CDP-diacylglycerol
Step 1 of 2: CDP-diacylglycerol--glycerol-3-phosphate 1-phosphatidyltransferase (EC 2.7.8.5). Genes: FM121_02905 (A0A1X6WL77)
  a CDP-1,2-diacyl-sn-glycerol + sn-glycerol 3-phosphate = a 1,2-diacyl-sn-glycero-3-phospho-(1'-sn-glycero-3'-phosphate) + CMP + H(+) [RHEA:12593]
